Organism: Tarenaya hassleriana
Source: PlantRegMap
Method: promoter scan with the factor's binding motif, no further support

Genes with the motif in their promoter (610):
LOC104821653 LOC104818386 LOC104811163 LOC104821789 LOC104812444 LOC104810052 LOC104812217 LOC104799065 LOC104811853 LOC104809581 LOC104804405 LOC104820608 LOC104808840 LOC104813374 LOC104801156 LOC104823559 LOC104818896 LOC104820998 LOC104820268 LOC104813578 LOC104804077 LOC104821505 LOC104799643 LOC104827504 LOC104802516
LOC104799562 LOC104824710 LOC104803252 LOC104800012 LOC104809835 LOC104800472 LOC104824586 LOC104809896 LOC104813480 LOC104808565 LOC104810154 LOC104821365 LOC104806380 LOC104820999 LOC104801786 LOC104819895 LOC104818781 LOC104801669 LOC104800425 LOC104812750 LOC104811194 LOC104815076 LOC104820159 LOC104802398 LOC104814074
LOC104818388 LOC104810758 TRNAC-GCA LOC104820508 LOC104805746 LOC104798616 LOC104824819 LOC104803631 LOC104810013 LOC104823893 LOC104820979 LOC104798577 LOC104800550 LOC104824802 LOC104825174 LOC104823248 LOC104822355 LOC104812744 LOC104805748 LOC104821454 LOC104808694 LOC104798817 LOC104805000 LOC104798500 LOC104820194
LOC104804043 LOC104810064 LOC104820685 LOC104813270 LOC104817423 LOC104820935 LOC104821882 LOC104811477 LOC104819456 LOC104806450 LOC104823277 LOC104805668 LOC104826486 LOC104816399 LOC104806329 LOC104817877 LOC104820339 LOC104827682 LOC104822533 LOC104810771 LOC104800915 LOC104807856 LOC104802757 LOC104817829 LOC104800701
LOC104813521 LOC104817694 LOC104811659 LOC104808484 LOC104825885 LOC104824381 LOC104809513 LOC104815887 LOC104813532 LOC104809313 LOC104801415 LOC104804580 LOC104807055 LOC104808791 LOC104818153 LOC104809245 LOC104801069 LOC104824905 LOC104815601 LOC104799319 LOC104809748 LOC104820557 LOC104819454 LOC104806218 LOC104807135
LOC104826782 LOC104818813 LOC104804562 LOC104803764 LOC104802188 LOC104809620 LOC104808200 LOC104817196 LOC104812446 LOC104818350 LOC104810801 LOC104823475 LOC104806253 LOC104811946 LOC104801172 LOC104802729 LOC104802920 LOC104800549 LOC104825475 LOC104801135 LOC104823799 LOC104800474 LOC104810783 LOC104821493 LOC104815231
LOC104819907 LOC104802440 LOC104822829 LOC104807142 LOC104817747 LOC104808084 LOC104810518 LOC104804127 LOC104823578 LOC104822445 LOC104826771 LOC104821920 LOC104825594 LOC104799209 LOC104805653 TRNAG-GCC LOC104821652 LOC104809040 LOC104813423 LOC104804553 LOC104822751 LOC104818597 LOC104806288 LOC104817157 LOC104807507
LOC104802364 LOC104803122 LOC104809590 LOC104801844 LOC104801692 LOC104815053 LOC104810089 LOC104804727 LOC104821569 LOC104816948 LOC104798743 LOC104827473 LOC104803410 LOC104809543 LOC104819319 LOC104803743 LOC104807845 LOC104809168 LOC104815522 LOC104819591 LOC104810144 LOC104799021 LOC104803516 LOC104813610 LOC104803492
LOC104800618 LOC104798929 LOC104803261 LOC104806979 LOC104824451 LOC104811900 LOC104810804 LOC104802393 LOC104798551 LOC104818095 LOC104808978 LOC104808878 LOC104812869 LOC104809850 LOC104807405 LOC104809364 LOC104815519 LOC104807480 LOC104825748 LOC104821975 LOC104805756 TRNAL-AAG LOC104816957 LOC104814120 LOC104827750
LOC104815997 LOC104812680 LOC104814878 LOC104801169 LOC104818574 LOC104804806 LOC104819372 LOC104803742 LOC104825049 LOC104820139 LOC104809936 LOC104823703 LOC104817202 LOC104802332 LOC104808227 LOC104806784 LOC104805569 LOC104815140 LOC104824741 LOC104802452 LOC104808781 LOC104814930 LOC104807125 LOC104806221 LOC104806165
LOC104822872 LOC104818960 LOC104825739 LOC104823819 LOC104815637 LOC104817085 LOC104820579 LOC104820682 LOC104813537 LOC104804081 LOC104820016 LOC104799160 LOC104800362 LOC104823558 LOC104817964 LOC104820204 LOC104805507 LOC104799119 LOC104805648 LOC104800819 LOC104826674 LOC104801307 LOC104810349 LOC104799566 LOC104816357
LOC104821392 LOC104810330 LOC104805317 LOC104825788 LOC104803793 LOC104819434 LOC104825538 LOC104804128 LOC104799738 LOC104821793 LOC104820763 LOC104824690 LOC104813555 LOC104810413 LOC104815388 LOC104803052 LOC104820229 LOC104802637 LOC104812177 LOC104814016 LOC104815991 LOC104818045 LOC104821494 LOC104819750 LOC104814439
LOC104807446 LOC104799958 LOC104800759 LOC104821472 LOC104802704 LOC104812373 LOC104820322 LOC104823434 TRNAV-UAC LOC104822218 LOC104803833 LOC104820722 LOC104826911 LOC104806239 LOC104819285 LOC104801784 LOC104822896 LOC104827202 LOC104800631 LOC104826135 LOC104813461 LOC104815051 LOC104816825 LOC104826260 LOC104804271
LOC104815054 LOC104814536 LOC104802957 LOC104813155 LOC104816562 LOC104802212 LOC104801077 LOC104826638 LOC104819887 LOC104825877 LOC104799710 LOC104818104 LOC104816224 LOC104801422 LOC104816391 LOC104813173 LOC104818676 LOC104823723 LOC104801912 LOC104825884 LOC104805760 LOC104804270 LOC104798639 LOC104821484 LOC104814151
LOC104809634 LOC104812168 LOC104805041 LOC104812346 LOC104807087 LOC104807413 LOC104804805 LOC104825295 LOC104809060 LOC104803030 LOC104805170 LOC104804612 LOC104809846 LOC104810481 LOC104814202 LOC104805566 LOC104826348 LOC104816961 LOC104822837 LOC104821701 LOC104825766 LOC104812411 LOC104805363 LOC104805722 LOC104827711
LOC104809064 LOC104823167 LOC104826926 LOC104798514 LOC104800445 LOC104818198 LOC104822840 LOC104804534 LOC104823787 LOC104799678 LOC104807818 LOC104812175 LOC104812611 LOC104826275 LOC104801183 LOC104815625 LOC104798401 LOC104818047 LOC104823950 LOC104802361 LOC104822733 LOC104811046 LOC104807111 LOC104806462 LOC104819914
LOC104826117 LOC104815324 LOC104823300 LOC104821500 LOC104807244 LOC104821636 LOC104806396 LOC104826533 LOC104799992 LOC104799469 LOC104810252 LOC104800178 LOC104806334 LOC104821719 LOC104814050 LOC104814953 LOC104799630 LOC104824711 LOC104799090 LOC104803249 LOC104819760 LOC104807134 LOC104814347 LOC104821485 LOC104819628
LOC104816945 LOC104820404 LOC104821985 LOC104821511 LOC104824092 LOC104812391 LOC104800745 LOC104813533 LOC104810437 LOC104815915 LOC104815334 LOC104802883 LOC104813648 LOC104812582 LOC104820138 LOC104808112 LOC104825382 TRNAP-UGG LOC104799390 LOC104815283 LOC104826270 LOC104813409 LOC104810927 LOC104803358 LOC104808988
LOC104810438 LOC104816565 LOC104801157 LOC104814635 LOC104805033 LOC104799967 LOC104811981 LOC104816943 LOC104814157 LOC104816057 LOC104816839 LOC104810095 LOC104808397 LOC104821731 LOC104815069 LOC104826569 LOC104798940 LOC104823432 LOC104825157 LOC104805795 LOC104814756 LOC104803289 LOC104802777 LOC104806933 LOC104806972
LOC104802349 LOC104818859 LOC104809149 LOC104799126 LOC104801933 LOC104826508 LOC104815773 LOC104820295 LOC104825455 LOC104809105 LOC104809778 LOC104800744 LOC104822338 LOC104816389 LOC104806830 LOC104815956 LOC104818129 LOC104808924 LOC104827664 LOC104814881 LOC104798483 LOC104819021 LOC104803637 LOC104800435 LOC104816887
LOC104811442 LOC104809925 LOC104824018 LOC104820717 LOC104806921 LOC104822651 LOC104804802 LOC104798993 LOC104802983 LOC104818575 LOC104812069 LOC104800676 LOC104822914 LOC104820482 LOC104817853 LOC104823398 LOC104803191 LOC104824404 LOC104817943 LOC104813572 LOC104800812 LOC104802610 LOC104818683 LOC104823390 LOC104802956
LOC104798476 LOC104810051 LOC104812881 LOC104818246 LOC104798349 LOC104825555 LOC104802582 LOC104819566 LOC104801551 LOC104813032 LOC104809720 LOC104815225 LOC104803046 LOC104820708 LOC104820504 LOC104823474 LOC104823730 LOC104817347 LOC104816819 LOC104813798 LOC104804919 LOC104819778 LOC104812287 LOC104822464 LOC104802623
LOC104809337 LOC104808214 LOC104813440 LOC104825694 LOC104803548 LOC104811835 LOC104810914 LOC104806920 LOC104798410 LOC104824430 LOC104808569 LOC104825910 LOC104806864 LOC104819734 LOC104814701 LOC104806858 LOC104801577 LOC104805667 LOC104815281 LOC104822165 LOC104821167 LOC104819184 LOC104817847 LOC104807740 LOC104798672
LOC104802022 LOC104802205 LOC104815669 LOC104800885 LOC104805140 LOC104809426 LOC104816220 LOC104822256 LOC104811051 LOC104806562 LOC104812439 LOC104816488 LOC104800839 LOC104824776 LOC104802811 LOC104810242 LOC104816307 LOC104808519 LOC104818161 LOC104812899 LOC104810340 LOC104823644 LOC104816922 LOC104823645 LOC104824625
LOC104823261 LOC104824784 LOC104815335 LOC104816003 LOC104812286 LOC104818128 LOC104816736 LOC104821933 LOC104812852 LOC104811236

Regulon: LOC104819247 targets
Product: transcription factor MYB44-like
